Organism: Tripterygium wilfordii
Source: MapMan bin assignment (PLAZA 5.0)

SYP5-group component (3):
TWI39G0254, TWI38G0583, TWI53G2021

SYP6-group component (2):
TWI38G2316, TWI63G0523

SYP7-group component (4):
TWI31G1120, TWI79G0575, TWI14G0517, TWI74G1429

Bs14-group component (4):
TWI12G0491, TWI53G0410, TWI53G0514, TWI75G1788

SFT12-group component (3):
TWI56G0839, TWI12G0801, TWI74G0452

MapMan bin: Vesicle trafficking > post-Golgi trafficking > target membrane fusion > membrane fusion complexes > Qc-type SNARE components
Identifier: 22.3.5.1.4
Parent bin: Vesicle trafficking > post-Golgi trafficking > target membrane fusion > membrane fusion complexes
Child terms with annotated genes: Vesicle trafficking > post-Golgi trafficking > target membrane fusion > membrane fusion complexes > Qc-type SNARE components > SYP5-group component (3); Vesicle trafficking > post-Golgi trafficking > target membrane fusion > membrane fusion complexes > Qc-type SNARE components > SYP6-group component (2); Vesicle trafficking > post-Golgi trafficking > target membrane fusion > membrane fusion complexes > Qc-type SNARE components > SYP7-group component (4); Vesicle trafficking > post-Golgi trafficking > target membrane fusion > membrane fusion complexes > Qc-type SNARE components > Bs14-group component (4); Vesicle trafficking > post-Golgi trafficking > target membrane fusion > membrane fusion complexes > Qc-type SNARE components > SFT12-group component (3)
